Organism: Rattus norvegicus

Inferred computationally, by protein orthology, from the curated human pathway; names of forms and residue numbers follow that pathway's proteins.

Steps in order:

Step 1: Formation of ADAR1 homodimer
Reaction: 2 ADAR -> ADAR1 homodimer
Compartment: nucleoplasm
Where:
  ADAR1 homodimer = complex of 2 ADAR
PMID: 12618436, 12840004
Leads to: step 2

Step 2: Binding of ADAR1 homodimer to dsRNA duplex
Reaction: ADAR1 homodimer + dsRNA duplex -> Editosome (ADAR1) complex
Compartment: nucleoplasm
Where:
  Editosome (ADAR1) complex = complex of ADAR1 homodimer, dsRNA duplex
PMID: 12618436
Leads on, in another pathway, to: Deamination at C6 position of adenosine in Editosome (ADAR1)

Step 3: Formation of ADAR2 homodimer
Reaction: 2 ADARB1 -> ADAR2 homodimer
Compartment: nucleoplasm
Where:
  ADAR2 homodimer = complex of 2 ADARB1
PMID: 12618436, 12840004
Leads to: step 4

Step 4: Binding of ADAR2 homodimer to dsRNA duplex
Reaction: ADAR2 homodimer + dsRNA duplex -> Editosome (ADAR2) complex
Compartment: nucleoplasm
Where:
  Editosome (ADAR2) complex = complex of ADAR2 homodimer, dsRNA duplex
PMID: 9149227
Leads on, in another pathway, to: Deamination at C6 position of adenosine in Editosome (ADAR2)

Participating genes (2): Adar, Adarb1

Pathway: Formation of editosomes by ADAR proteins
Reactome R-RNO-77042

Part of: mRNA Editing: A to I Conversion